Glutathione metabolism - Shewanella litorisediminis
KEGG pathway slit00480
Organism: Shewanella litorisediminis (Prokaryotes > Bacteria > other Gammaproteobacteria > Shewanella)
The steps and any description are KEGG's general ones. This genome's genes are matched to them by orthology.
Class: Metabolism > Metabolism of other amino acids

## Glutathione biosynthesis, glutamate => glutathione (module M00118, complete in this genome)
(1) L-Glutamate => gamma-L-Glutamyl-L-cysteine. ATP + L-Glutamate + L-Cysteine <=> ADP + Orthophosphate + gamma-L-Glutamyl-L-cysteine (R00894, EC 6.3.2.2). Catalysed by glutamate---cysteine ligase: JQC75_05140.
(2) gamma-L-Glutamyl-L-cysteine => Glutathione. ATP + gamma-L-Glutamyl-L-cysteine + Glycine <=> ADP + Orthophosphate + Glutathione (R00497, EC 6.3.2.3). Catalysed by glutathione synthase: gshB (JQC75_02650).

## Further reactions
5-Oxoproline => L-Glutamate. ATP + 5-Oxoproline + 2 H2O <=> ADP + Orthophosphate + L-Glutamate (R00251, EC 3.5.2.9). Catalysed by 5-oxoprolinase (ATP-hydrolysing) subunit A: pxpA (JQC75_00050); 5-oxoprolinase (ATP-hydrolysing) subunit B: pxpB (JQC75_00060); 5-oxoprolinase (ATP-hydrolysing) subunit C: JQC75_00055.
NADPH + Glutathione disulfide => NADP+ + Glutathione. 2 Glutathione + NADP+ <=> Glutathione disulfide + NADPH + H+ (R00115, EC 1.8.1.7). Catalysed by glutathione reductase (NADPH): gorA (JQC75_18225).
Glutathione => Glutathione disulfide. Hydrogen peroxide + 2 Glutathione <=> Glutathione disulfide + 2 H2O (R00274, EC 1.11.1.9). Catalysed by glutathione peroxidase: JQC75_05240, JQC75_12835.
Glutathione => Cys-Gly + L-Glutamate. Glutathione + H2O <=> Cys-Gly + L-Glutamate (R00494, EC 3.4.19.13). Catalysed by gamma-glutamyltranspeptidase / glutathione hydrolase: ggt (JQC75_03110), ggt (JQC75_07740).
Cys-Gly => Glycine + L-Cysteine. Cys-Gly + H2O <=> L-Cysteine + Glycine (R00899, EC 3.4.11.1, 3.4.11.2, 3.4.11.23, 3.4.13.-). Catalysed by leucyl aminopeptidase: JQC75_02860, pepA (JQC75_03740), JQC75_13060; aminopeptidase N: pepN (JQC75_07840), pepN (JQC75_15030); dipeptidase D: JQC75_07730, JQC75_13065; PepB aminopeptidase: pepB (JQC75_03685).
Glutathione + L-Amino acid => (5-L-Glutamyl)-L-amino acid + Cys-Gly. Glutathione + L-Amino acid <=> Cys-Gly + (5-L-Glutamyl)-L-amino acid (R01262, EC 2.3.2.2). Catalysed by gamma-glutamyltranspeptidase / glutathione hydrolase: ggt.
RX + Glutathione => R-S-Glutathione. RX + Glutathione <=> Halide + R-S-Glutathione (R03522, EC 2.5.1.18). Catalysed by glutathione S-transferase: JQC75_03085, JQC75_03180, JQC75_08940, JQC75_13015, JQC75_18250; prostaglandin-H2 D-isomerase / glutathione transferase: JQC75_01870.
R-S-Glutathione => R-S-Cysteinylglycine + L-Glutamate. R-S-Glutathione + H2O <=> R-S-Cysteinylglycine + L-Glutamate (R03916, EC 2.3.2.2). Catalysed by gamma-glutamyltranspeptidase / glutathione hydrolase: ggt.
R-S-Cysteinylglycine => S-Substituted L-cysteine + Glycine. R-S-Cysteinylglycine + H2O <=> S-Substituted L-cysteine + Glycine (R04951, EC 3.4.11.1, 3.4.11.2, 3.4.11.23, 3.4.13.-). Catalysed by leucyl aminopeptidase: JQC75_02860, pepA, JQC75_13060; aminopeptidase N: pepN; dipeptidase D: JQC75_07730, JQC75_13065; PepB aminopeptidase: pepB.
Glutathione => Glutathione disulfide. 2 Glutathione + ROOH <=> Glutathione disulfide + H2O + ROH (R12578, EC 1.11.1.27). Catalysed by glutaredoxin/glutathione-dependent peroxiredoxin: JQC75_18075.
NADP+ => NADPH. Isocitrate + NADP+ <=> 2-Oxoglutarate + CO2 + NADPH + H+ (R00267, EC 1.1.1.42). Catalysed by isocitrate dehydrogenase: JQC75_10525.
NADP+ => NADPH. 6-Phospho-D-gluconate + NADP+ <=> D-Ribulose 5-phosphate + CO2 + NADPH + H+ (R01528, EC 1.1.1.44). Catalysed by 6-phosphogluconate dehydrogenase: gndA (JQC75_06700).
NADP+ => NADPH. beta-D-Glucose 6-phosphate + NADP+ <=> D-Glucono-1,5-lactone 6-phosphate + NADPH + H+ (R02736, EC 1.1.1.363, 1.1.1.49). Catalysed by glucose-6-phosphate 1-dehydrogenase: zwf (JQC75_09155).
L-Ornithine => Putrescine. L-Ornithine <=> Putrescine + CO2 (R00670, EC 4.1.1.17). Catalysed by ornithine decarboxylase: JQC75_01960, speF (JQC75_17125).
Putrescine => Spermidine. S-Adenosylmethioninamine + Putrescine <=> 5'-Methylthioadenosine + Spermidine (R01920, EC 2.5.1.16). Catalysed by spermidine synthase: speE (JQC75_10045), JQC75_13915.
Cadaverine => Aminopropylcadaverine. S-Adenosylmethioninamine + Cadaverine <=> 5'-Methylthioadenosine + Aminopropylcadaverine (R08359, EC 2.5.1.16). Catalysed by spermidine synthase: speE, JQC75_13915.

## Modules complete in this genome
Glutathione biosynthesis, glutamate => glutathione (M00118)
